MapMan bin: Chromatin organisation > post-translational histone modification > histone acetylation > NuA4 histone acetyltransferase complex > assembly platform
Species: Cenchrus purpureus
Database: MapMan bin assignment (PLAZA 5.0)
Identifier: 12.3.1.1.2
Parent bin: Chromatin organisation > post-translational histone modification > histone acetylation > NuA4 histone acetyltransferase complex
Child terms with annotated genes: Chromatin organisation > post-translational histone modification > histone acetylation > NuA4 histone acetyltransferase complex > assembly platform > platform component EAF1 (4); Chromatin organisation > post-translational histone modification > histone acetylation > NuA4 histone acetyltransferase complex > assembly platform > assembly platform component TRA1 (3)

Chromatin organisation > post-translational histone modification > histone acetylation > NuA4 histone acetyltransferase complex > assembly platform > platform component EAF1 (4):
- GWHGAORA004092
- GWHGAORA032610
- GWHGAORA039059
- GWHGAORA043747

Chromatin organisation > post-translational histone modification > histone acetylation > NuA4 histone acetyltransferase complex > assembly platform > assembly platform component TRA1 (3):
- GWHGAORA049766
- GWHGAORA006087
- GWHGAORA049782
